Lysine biosynthesis - Brettanomyces bruxellensis
KEGG pathway bbrx00300
Organism: Brettanomyces bruxellensis (Eukaryotes > Fungi > Ascomycetes > Pichiomycetes)
Genes are placed on KEGG's reference pathway by orthology. The organism may not use every step.
Class: Metabolism > Amino acid metabolism

Lysine biosynthesis, AAA pathway, 2-oxoglutarate => 2-aminoadipate => lysine (module M00030, complete in this genome):
(1) 2-Oxoglutarate + Acetyl-CoA => (R)-2-Hydroxybutane-1,2,4-tricarboxylate. Acetyl-CoA + H2O + 2-Oxoglutarate <=> (R)-2-Hydroxybutane-1,2,4-tricarboxylate + CoA (R00271, EC 2.3.3.14). Catalysed by homocitrate synthase: LYS21_1 (BRETT_000905), LYS21_2 (BRETT_003395).
(2) (R)-2-Hydroxybutane-1,2,4-tricarboxylate <=> (Z)-But-1-ene-1,2,4-tricarboxylate. (R)-2-Hydroxybutane-1,2,4-tricarboxylate <=> (Z)-But-1-ene-1,2,4-tricarboxylate + H2O (R03444, EC 4.2.1.-). Catalysed by homoaconitase: ACO2 (BRETT_001582).
(3) (Z)-But-1-ene-1,2,4-tricarboxylate <=> Homoisocitrate. Homoisocitrate <=> (Z)-But-1-ene-1,2,4-tricarboxylate + H2O (R04371, EC 4.2.1.36). Catalysed by homoaconitate hydratase: LYS4 (BRETT_004628).
(4) Homoisocitrate <=> 2-Oxoadipate. Homoisocitrate + NAD+ <=> 2-Oxoadipate + CO2 + NADH + H+ (R01934, EC 1.1.1.87). Catalysed by homoisocitrate dehydrogenase: LYS12 (BRETT_002820).
(5) 2-Oxoadipate <=> L-2-Aminoadipate. L-2-Aminoadipate + 2-Oxoglutarate <=> 2-Oxoadipate + L-Glutamate (R01939, EC 2.6.1.39). Catalysed by aromatic amino acid aminotransferase I / 2-aminoadipate transaminase: BRETT_001037, BRETT_003919.
(6) L-2-Aminoadipate => L-2-Aminoadipate adenylate. L-2-Aminoadipate + ATP <=> L-2-Aminoadipate adenylate + Diphosphate (R03098, EC 1.2.1.95). Catalysed by L-2-aminoadipate reductase: BRETT_005327.
(7) L-2-Aminoadipate adenylate => alpha-Aminoadipoyl-S-acyl enzyme. L-2-Aminoadipate adenylate + Holo-Lys2 <=> alpha-Aminoadipoyl-S-acyl enzyme + AMP (R04863, EC 1.2.1.95). Catalysed by L-2-aminoadipate reductase: BRETT_005327.
(8) alpha-Aminoadipoyl-S-acyl enzyme => L-2-Aminoadipate 6-semialdehyde. alpha-Aminoadipoyl-S-acyl enzyme + NADPH + H+ <=> L-2-Aminoadipate 6-semialdehyde + Holo-Lys2 + NADP+ (R04390, EC 1.2.1.95). Catalysed by L-2-aminoadipate reductase: BRETT_005327.
(9) L-2-Aminoadipate 6-semialdehyde <=> N6-(L-1,3-Dicarboxypropyl)-L-lysine. N6-(L-1,3-Dicarboxypropyl)-L-lysine + NADP+ + H2O <=> L-Glutamate + L-2-Aminoadipate 6-semialdehyde + NADPH + H+ (R02315, EC 1.5.1.10). Catalysed by saccharopine dehydrogenase (NADP+, L-glutamate forming): LYS9 (BRETT_003666).
(10) N6-(L-1,3-Dicarboxypropyl)-L-lysine <=> L-Lysine. N6-(L-1,3-Dicarboxypropyl)-L-lysine + NAD+ + H2O <=> L-Lysine + 2-Oxoglutarate + NADH + H+ (R00715, EC 1.5.1.7). Catalysed by saccharopine dehydrogenase (NAD+, L-lysine forming): LYS1 (BRETT_000252).

Further reactions:
- L-Aspartate => 4-Phospho-L-aspartate. ATP + L-Aspartate <=> ADP + 4-Phospho-L-aspartate (R00480, EC 2.7.2.4). Catalysed by aspartate kinase: BRETT_003472.
- 4-Phospho-L-aspartate => L-Aspartate 4-semialdehyde. L-Aspartate 4-semialdehyde + Orthophosphate + NADP+ <=> 4-Phospho-L-aspartate + NADPH + H+ (R02291, EC 1.2.1.11). Catalysed by aspartate-semialdehyde dehydrogenase: HOM2 (BRETT_003663).
- L-Homoserine <=> L-Aspartate 4-semialdehyde. L-Homoserine + NAD+ <=> L-Aspartate 4-semialdehyde + NADH + H+ (R01773, EC 1.1.1.3). Catalysed by homoserine dehydrogenase: HOM6 (BRETT_000422).
- L-Homoserine <=> L-Aspartate 4-semialdehyde. L-Homoserine + NADP+ <=> L-Aspartate 4-semialdehyde + NADPH + H+ (R01775, EC 1.1.1.3). Catalysed by homoserine dehydrogenase: HOM6.

Modules complete in this genome:
- Lysine biosynthesis, AAA pathway, 2-oxoglutarate => 2-aminoadipate => lysine (M00030)
- Lysine biosynthesis, 2-oxoglutarate => 2-oxoadipate (M00433)
